SMPD2
Organism: Homo sapiens
Evidence: text mining, prediction, high-throughput screens or automatic expansion of pathway diagrams; not curated as such by hand
Identifier: O60906
Protein name: Sphingomyelin phosphodiesterase 2

Text-mined or predicted regulation:
1. Transcription factors without a cited paper, each regulates transcription of SMPD2: CTCF, ETS1, TFAP2C [PAZAR, DoRothEA confidence D]; E2F4 [ARACNe-GTEx, PAZAR, DoRothEA confidence D]; TP53 [RegNetwork, TRED, DoRothEA confidence D]